Organism: Coffea canephora
Source: MapMan bin assignment (PLAZA 5.0)

Genes assigned to this bin (1):
- Cc01_g15640

MapMan bin: Protein homeostasis > ubiquitin-proteasome system > ubiquitin-fold protein deconjugation > ubiquitin deconjugation > UCH deubiquitinase activities > deubiquitinase (UCH1/2)
Identifier: 19.2.3.1.3.1
Parent bin: Protein homeostasis > ubiquitin-proteasome system > ubiquitin-fold protein deconjugation > ubiquitin deconjugation > UCH deubiquitinase activities
